L-serine biosynthesis in Psychrobacter immobilis

Class: Amino-acid biosynthesis. Proteins placed by automatic annotation (unreviewed entries).

Sub-pathway: L-serine from 3-phospho-D-glycerate
Step 1 of 3: phosphoglycerate dehydrogenase (EC 1.1.1.95); 2-oxoglutarate reductase (EC 1.1.1.399). Genes: C8D84_10693 (A0A2V2A3F9)
  (2R)-3-phosphoglycerate + NAD(+) = 3-phosphooxypyruvate + NADH + H(+) [RHEA:12641]
  (R)-2-hydroxyglutarate + NAD(+) = 2-oxoglutarate + NADH + H(+) [RHEA:49612]
Step 2 of 3: phosphoserine transaminase (EC 2.6.1.52). Genes: serC (C8D84_102168, A0A2V1ZZ73)
  O-phospho-L-serine + 2-oxoglutarate = 3-phosphooxypyruvate + L-glutamate [RHEA:14329]
  4-(phosphooxy)-L-threonine + 2-oxoglutarate = (R)-3-hydroxy-2-oxo-4-phosphooxybutanoate + L-glutamate [RHEA:16573]
Step 3 of 3: phosphoserine phosphatase (EC 3.1.3.3). Genes: C8D84_11245 (A0A2V1ZTT3)
  O-phospho-L-serine + H2O = L-serine + phosphate [RHEA:21208]
  O-phospho-D-serine + H2O = D-serine + phosphate [RHEA:24873]
